Glycine, serine and threonine metabolism in Xanthomonas campestris pv campestris str ATCC 33913
Subsystem of EMBL GEMs Xanthomonas campestris pv campestris str ATCC 33913, a genome-scale metabolic model of Xanthomonas campestris pv campestris str ATCC 33913. It holds 3 reactions and 3 genes.
The model file names no subsystems; reactions are grouped by the subsystem or pathway that their identifiers have in BiGG, VMH, KEGG or MetaCyc, so a group may be only a fragment of its pathway.

1. Betaine-aldehyde dehydrogenase (BETALDHx), EC 1.2.1.8
   Betaine aldehyde + H2O + NAD+ => Glycine betaine + 2 H+ + NADH  (cytosol)
   Genes: NP_636200.1 or NP_638749.1

2. L-cysteine (CYS), EC 4.2.1.22
   Hydrogen sulfide + L-Serine => L-Cysteine + H2O  (cytosol)
   Genes: NP_635989.1

3. Dihydrolipoamide dehydrogenase (LPD5)
   NAD+ + Dihydrolipoyl carrier protein LarG => H+ + NADH + Lipoyl carrier protein LarG  (cytosol)

Genes: NP_636200.1, NP_638749.1, NP_635989.1